Organism: Kalanchoe marnieriana
Source: PlantRegMap (part 2 of 2)
Method: promoter scan with the factor's binding motif, no further support

Genes with the motif in their promoter, continued:
Kalax.0492s0039, Kalax.1205s0003, Kalax.0018s0181, Kalax.0593s0021, Kalax.0849s0008, Kalax.0016s0199, Kalax.0237s0051, Kalax.0568s0036, Kalax.0056s0034, Kalax.0282s0008, Kalax.0137s0038, Kalax.0793s0028, Kalax.0014s0103, Kalax.0090s0075, Kalax.0161s0008, Kalax.1301s0002, Kalax.0004s0086, Kalax.0091s0109, Kalax.1035s0006, Kalax.0291s0035, Kalax.0040s0067, Kalax.0067s0017, Kalax.0050s0094, Kalax.0038s0088, Kalax.0056s0053,
Kalax.0130s0038, Kalax.0033s0075, Kalax.0363s0045, Kalax.0574s0028, Kalax.0516s0027, Kalax.0089s0064, Kalax.0227s0010, Kalax.1215s0007, Kalax.0021s0011, Kalax.0078s0088, Kalax.0239s0045, Kalax.1236s0008, Kalax.0196s0067, Kalax.0549s0019, Kalax.0940s0001, Kalax.0136s0090, Kalax.0043s0031, Kalax.0058s0089, Kalax.0715s0008, Kalax.0018s0004, Kalax.0302s0035, Kalax.0494s0001, Kalax.0162s0058, Kalax.1099s0010, Kalax.0434s0038,
Kalax.0015s0171, Kalax.0016s0235, Kalax.0293s0013, Kalax.0008s0033, Kalax.0192s0019, Kalax.0027s0092, Kalax.0061s0050, Kalax.0162s0075, Kalax.0229s0039, Kalax.0028s0109, Kalax.0280s0018, Kalax.0152s0075, Kalax.1534s0003, Kalax.0442s0049, Kalax.0376s0028, Kalax.0284s0041, Kalax.0014s0111, Kalax.0725s0005, Kalax.0370s0023, Kalax.0136s0133, Kalax.0563s0024, Kalax.0268s0042, Kalax.0372s0012, Kalax.0269s0041, Kalax.0011s0069,
Kalax.1047s0002, Kalax.1232s0001, Kalax.0426s0014, Kalax.0746s0021, Kalax.0329s0013, Kalax.0183s0026, Kalax.0206s0049, Kalax.0510s0002, Kalax.1418s0005, Kalax.0102s0065, Kalax.0026s0140, Kalax.0181s0071, Kalax.0170s0036, Kalax.0265s0044, Kalax.0351s0022, Kalax.0297s0027, Kalax.0030s0036, Kalax.0274s0012, Kalax.0254s0030, Kalax.0247s0012, Kalax.0021s0034, Kalax.0390s0008, Kalax.0081s0057, Kalax.0178s0080, Kalax.0371s0024,
Kalax.0516s0021, Kalax.0673s0003, Kalax.0010s0171, Kalax.0405s0011, Kalax.0210s0075, Kalax.0170s0065, Kalax.0014s0130, Kalax.0647s0004, Kalax.0035s0085, Kalax.0787s0006, Kalax.0280s0052, Kalax.0061s0005, Kalax.0009s0246, Kalax.0250s0013, Kalax.0017s0162, Kalax.0466s0003, Kalax.0055s0038, Kalax.0608s0038, Kalax.0410s0024, Kalax.0461s0003, Kalax.0024s0027, Kalax.0048s0093, Kalax.0003s0006, Kalax.0207s0006, Kalax.0499s0012,
Kalax.0244s0002, Kalax.0004s0147, Kalax.0670s0020, Kalax.0016s0114, Kalax.0026s0167, Kalax.0347s0044, Kalax.0031s0056, Kalax.0389s0033, Kalax.0043s0058, Kalax.0015s0208, Kalax.0878s0012, Kalax.0009s0283, Kalax.0058s0044, Kalax.0209s0018, Kalax.0050s0118, Kalax.0026s0121, Kalax.0060s0040, Kalax.0003s0230, Kalax.0062s0053, Kalax.0989s0005, Kalax.1400s0003, Kalax.0421s0013, Kalax.0141s0060, Kalax.0282s0027, Kalax.0033s0158,
Kalax.0414s0005, Kalax.0176s0010, Kalax.0120s0035, Kalax.0050s0072, Kalax.0287s0008, Kalax.0280s0011, Kalax.0070s0066, Kalax.0211s0015, Kalax.0143s0043, Kalax.0179s0008, Kalax.1183s0011, Kalax.0880s0003, Kalax.0174s0012, Kalax.0197s0026, Kalax.0835s0019, Kalax.1824s0001, Kalax.0268s0047, Kalax.0471s0008, Kalax.0007s0185, Kalax.0110s0040, Kalax.0502s0003, Kalax.1059s0001, Kalax.0166s0013, Kalax.0608s0024, Kalax.1088s0003,
Kalax.1389s0003, Kalax.1042s0002, Kalax.0016s0157, Kalax.0726s0014, Kalax.0296s0014, Kalax.0179s0073, Kalax.0033s0142, Kalax.0012s0035, Kalax.0027s0101, Kalax.0007s0136, Kalax.0141s0061, Kalax.0016s0102, Kalax.0028s0029, Kalax.0119s0003, Kalax.0569s0017, Kalax.0006s0058, Kalax.0232s0051, Kalax.0002s0023, Kalax.0447s0005, Kalax.0404s0020, Kalax.0036s0147, Kalax.0098s0063, Kalax.0691s0010, Kalax.0979s0011, Kalax.0441s0002,
Kalax.0089s0079, Kalax.0545s0002, Kalax.0292s0036, Kalax.0074s0029, Kalax.0013s0032, Kalax.0059s0055, Kalax.0102s0085, Kalax.1375s0004, Kalax.0222s0008, Kalax.0082s0070, Kalax.0038s0176, Kalax.0097s0093, Kalax.0014s0157, Kalax.0637s0010, Kalax.1351s0005, Kalax.0159s0059, Kalax.1011s0013, Kalax.0146s0002, Kalax.0082s0021, Kalax.0108s0031, Kalax.0147s0011, Kalax.0109s0049, Kalax.0493s0055, Kalax.1620s0005, Kalax.0773s0024,
Kalax.1046s0007, Kalax.0349s0041, Kalax.0569s0016, Kalax.0558s0027, Kalax.0258s0032, Kalax.0226s0050, Kalax.0024s0124, Kalax.0035s0039, Kalax.0525s0007, Kalax.1131s0006, Kalax.0706s0002, Kalax.0591s0016, Kalax.0779s0002, Kalax.0039s0135, Kalax.0636s0014, Kalax.0738s0013, Kalax.0007s0009, Kalax.0708s0018, Kalax.0191s0022, Kalax.0316s0018, Kalax.0518s0012, Kalax.0151s0027, Kalax.0218s0028, Kalax.0011s0208, Kalax.0947s0003,
Kalax.0372s0027, Kalax.1156s0007, Kalax.0552s0028, Kalax.0023s0137, Kalax.0601s0020, Kalax.0256s0042, Kalax.0045s0023, Kalax.0032s0095, Kalax.0233s0043, Kalax.0968s0005, Kalax.0001s0037, Kalax.0481s0017, Kalax.0102s0011, Kalax.0053s0085, Kalax.0130s0085, Kalax.0001s0057, Kalax.0603s0009, Kalax.0987s0002, Kalax.0181s0061, Kalax.1092s0006, Kalax.0384s0012, Kalax.0430s0017, Kalax.0196s0069, Kalax.0493s0017, Kalax.0029s0067,
Kalax.0285s0002, Kalax.0177s0009, Kalax.0006s0088, Kalax.0077s0003, Kalax.0432s0032, Kalax.0042s0162, Kalax.0217s0055, Kalax.0429s0003, Kalax.0179s0078, Kalax.0882s0006, Kalax.0045s0045, Kalax.0031s0036, Kalax.0082s0081, Kalax.1081s0011, Kalax.0049s0105, Kalax.0387s0040, Kalax.0030s0073, Kalax.0318s0003, Kalax.0280s0016, Kalax.0081s0102, Kalax.0008s0034, Kalax.1319s0005, Kalax.1026s0005, Kalax.0342s0026, Kalax.1002s0003,
Kalax.1252s0001, Kalax.0256s0009, Kalax.0917s0007, Kalax.0071s0007, Kalax.1542s0003, Kalax.0608s0017, Kalax.0357s0003, Kalax.0063s0126, Kalax.0015s0120, Kalax.0708s0012, Kalax.0233s0031, Kalax.0044s0071, Kalax.0411s0020, Kalax.0166s0038, Kalax.0229s0061, Kalax.0002s0144, Kalax.0026s0149, Kalax.0987s0008, Kalax.0186s0018, Kalax.1254s0001, Kalax.0585s0001, Kalax.0297s0049, Kalax.0704s0009, Kalax.0043s0068, Kalax.0132s0040,
Kalax.1018s0009, Kalax.0501s0002, Kalax.0023s0028, Kalax.0048s0003, Kalax.0341s0046, Kalax.0072s0075, Kalax.0017s0207, Kalax.0014s0117, Kalax.0491s0014, Kalax.0190s0055, Kalax.0059s0065, Kalax.0338s0020, Kalax.0291s0025, Kalax.0005s0257, Kalax.0042s0097, Kalax.0033s0051, Kalax.0163s0029, Kalax.0554s0030, Kalax.0349s0034, Kalax.0034s0169, Kalax.0366s0028, Kalax.0015s0064, Kalax.0255s0037, Kalax.0410s0025, Kalax.0166s0001,
Kalax.0008s0073, Kalax.0107s0015, Kalax.0138s0018, Kalax.0623s0008, Kalax.0404s0006, Kalax.0332s0021, Kalax.0185s0050, Kalax.0489s0016, Kalax.0626s0002, Kalax.0030s0122, Kalax.0035s0044, Kalax.0820s0017, Kalax.1143s0007, Kalax.0222s0029, Kalax.0611s0016, Kalax.0097s0026, Kalax.0283s0046, Kalax.0307s0017, Kalax.0940s0008, Kalax.0046s0068, Kalax.0316s0035, Kalax.0493s0022, Kalax.0293s0005, Kalax.0266s0046, Kalax.0258s0062,
Kalax.0127s0074, Kalax.0173s0006, Kalax.0284s0021, Kalax.0035s0066, Kalax.0503s0008, Kalax.0068s0040, Kalax.0286s0003, Kalax.0267s0025, Kalax.0102s0043, Kalax.0405s0022, Kalax.0871s0005, Kalax.0047s0054, Kalax.0067s0049, Kalax.0316s0047, Kalax.0349s0006, Kalax.0176s0003, Kalax.0527s0026, Kalax.0164s0052, Kalax.0804s0013, Kalax.0645s0012, Kalax.0136s0029, Kalax.0155s0002, Kalax.0748s0006, Kalax.1536s0004, Kalax.0394s0044,
Kalax.0020s0062, Kalax.0044s0091, Kalax.0013s0075, Kalax.1391s0002, Kalax.0434s0009, Kalax.0007s0213, Kalax.0605s0009, Kalax.0568s0010, Kalax.0013s0025, Kalax.0217s0079, Kalax.0857s0010, Kalax.0739s0022, Kalax.1101s0005, Kalax.0243s0025, Kalax.0338s0001, Kalax.0905s0022, Kalax.0296s0026, Kalax.0244s0003, Kalax.0052s0022, Kalax.0354s0011, Kalax.0481s0024, Kalax.0733s0018, Kalax.0286s0043, Kalax.0014s0128, Kalax.0133s0027,
Kalax.0217s0077, Kalax.0110s0088, Kalax.0258s0075, Kalax.0170s0015, Kalax.0001s0092, Kalax.0948s0002, Kalax.0277s0010, Kalax.0310s0029, Kalax.0075s0077, Kalax.1070s0004, Kalax.0409s0010, Kalax.0860s0009, Kalax.0524s0021, Kalax.0279s0047, Kalax.0712s0009, Kalax.0346s0010, Kalax.0107s0048, Kalax.0513s0003, Kalax.0311s0047, Kalax.0517s0006, Kalax.0603s0010, Kalax.0066s0097, Kalax.0289s0024, Kalax.0365s0015, Kalax.0025s0021,
Kalax.0161s0002, Kalax.0503s0020, Kalax.0032s0111, Kalax.0145s0041, Kalax.0451s0037, Kalax.0912s0008, Kalax.0186s0040, Kalax.2587s0001, Kalax.0025s0140, Kalax.0097s0013, Kalax.0136s0033, Kalax.0664s0005, Kalax.0012s0003, Kalax.0027s0018, Kalax.0262s0030, Kalax.0005s0269, Kalax.0317s0026, Kalax.1189s0006, Kalax.0873s0005, Kalax.1451s0004, Kalax.0267s0018, Kalax.0319s0039, Kalax.0019s0058, Kalax.0217s0024, Kalax.0408s0046,
Kalax.0037s0129, Kalax.0808s0002, Kalax.0061s0160, Kalax.1149s0004, Kalax.0255s0014, Kalax.0278s0007, Kalax.0043s0043, Kalax.0688s0011, Kalax.0204s0010, Kalax.0083s0029, Kalax.0672s0021, Kalax.1074s0001, Kalax.0776s0013, Kalax.0340s0003, Kalax.0180s0044, Kalax.0002s0036, Kalax.0536s0027, Kalax.0062s0104, Kalax.0067s0011, Kalax.0518s0014, Kalax.0891s0001, Kalax.0562s0005, Kalax.0098s0030, Kalax.0144s0053, Kalax.0825s0007,
Kalax.0636s0002, Kalax.0293s0027, Kalax.0054s0118, Kalax.0377s0018, Kalax.1231s0007, Kalax.0709s0022, Kalax.0017s0146, Kalax.0217s0065, Kalax.0196s0068, Kalax.0911s0005, Kalax.0279s0008, Kalax.0341s0025, Kalax.0066s0071, Kalax.0393s0024, Kalax.0157s0051, Kalax.0403s0012, Kalax.0248s0004, Kalax.1845s0002, Kalax.1197s0006, Kalax.0013s0262, Kalax.0137s0042, Kalax.0207s0009, Kalax.0575s0021, Kalax.0165s0010, Kalax.0015s0115,
Kalax.0346s0002, Kalax.0034s0086, Kalax.0622s0032, Kalax.0122s0034, Kalax.0115s0036, Kalax.0612s0009, Kalax.0028s0081, Kalax.0641s0014, Kalax.0048s0121, Kalax.0090s0048, Kalax.0118s0035, Kalax.0061s0126, Kalax.1391s0003, Kalax.0864s0011, Kalax.0044s0050, Kalax.1107s0010, Kalax.0270s0028, Kalax.0524s0002, Kalax.0546s0018, Kalax.0040s0053, Kalax.0741s0014, Kalax.0182s0068, Kalax.0669s0008, Kalax.0137s0023, Kalax.0002s0183,
Kalax.0069s0071, Kalax.1006s0007, Kalax.1788s0002, Kalax.0987s0006, Kalax.0735s0016, Kalax.0013s0024, Kalax.0695s0014, Kalax.0268s0043, Kalax.0119s0032, Kalax.0306s0001, Kalax.0165s0054, Kalax.0677s0015, Kalax.0061s0159, Kalax.0535s0008, Kalax.0450s0003, Kalax.0066s0026, Kalax.0291s0003, Kalax.2044s0001, Kalax.0058s0012, Kalax.0370s0008, Kalax.0011s0076, Kalax.0020s0040, Kalax.0351s0038, Kalax.0038s0094, Kalax.0103s0014,
Kalax.0004s0056, Kalax.0528s0018, Kalax.1065s0010, Kalax.0089s0080, Kalax.0279s0018, Kalax.0087s0017, Kalax.0090s0070, Kalax.0100s0003, Kalax.0319s0038, Kalax.0646s0006, Kalax.0502s0030, Kalax.0279s0045, Kalax.0096s0078, Kalax.0407s0030, Kalax.0893s0012, Kalax.0156s0061, Kalax.0043s0055, Kalax.0415s0003, Kalax.0741s0019, Kalax.0306s0037, Kalax.0928s0005, Kalax.0273s0035, Kalax.0008s0124, Kalax.1074s0013, Kalax.0026s0070,
Kalax.0005s0132, Kalax.0060s0131, Kalax.0250s0021, Kalax.0390s0014, Kalax.0002s0017, Kalax.0463s0019, Kalax.0054s0092, Kalax.0756s0009, Kalax.0775s0003, Kalax.0756s0002, Kalax.0354s0034, Kalax.0035s0102, Kalax.0788s0001, Kalax.0036s0084, Kalax.0091s0096, Kalax.0015s0021, Kalax.0227s0032, Kalax.0506s0021, Kalax.0212s0017, Kalax.0002s0060, Kalax.0236s0008, Kalax.0042s0134, Kalax.0019s0106, Kalax.0741s0011, Kalax.1487s0001,
Kalax.0354s0043, Kalax.0009s0141, Kalax.1043s0011, Kalax.0485s0027, Kalax.0303s0044, Kalax.0039s0120, Kalax.0165s0063, Kalax.0008s0077, Kalax.1218s0001, Kalax.0284s0002, Kalax.0582s0011, Kalax.1123s0007, Kalax.0560s0020, Kalax.0154s0006, Kalax.0354s0015, Kalax.0020s0178, Kalax.0140s0096, Kalax.0230s0043, Kalax.0292s0035, Kalax.0410s0035, Kalax.0242s0026, Kalax.0085s0119, Kalax.0004s0235, Kalax.0007s0209, Kalax.0465s0014,
Kalax.0081s0008, Kalax.0005s0265, Kalax.0580s0008, Kalax.0122s0063, Kalax.0264s0031, Kalax.0311s0045, Kalax.0038s0072, Kalax.0070s0029, Kalax.0010s0180, Kalax.1161s0001, Kalax.0002s0142, Kalax.0312s0028, Kalax.1218s0007, Kalax.0093s0064, Kalax.0031s0061, Kalax.0039s0063, Kalax.0412s0001, Kalax.0682s0007, Kalax.0181s0046, Kalax.0740s0012, Kalax.1072s0009, Kalax.0002s0019, Kalax.0090s0072, Kalax.0157s0022, Kalax.0296s0020,
Kalax.0042s0130, Kalax.0032s0065, Kalax.0658s0021, Kalax.0114s0046, Kalax.0846s0015, Kalax.0579s0029, Kalax.0078s0077, Kalax.0675s0024, Kalax.0006s0184, Kalax.0408s0044, Kalax.0505s0007, Kalax.1811s0002, Kalax.0440s0022, Kalax.0417s0003, Kalax.0215s0010, Kalax.0626s0020, Kalax.0091s0004, Kalax.0173s0035, Kalax.0754s0005, Kalax.0227s0015, Kalax.0041s0061, Kalax.0388s0020, Kalax.0165s0041, Kalax.0615s0012, Kalax.0669s0029,
Kalax.0387s0002, Kalax.0008s0145, Kalax.0478s0006, Kalax.0035s0022, Kalax.0331s0025, Kalax.0220s0049, Kalax.0132s0013, Kalax.0034s0182, Kalax.0170s0067, Kalax.0022s0165, Kalax.0192s0025, Kalax.0388s0023, Kalax.0057s0055, Kalax.0413s0013, Kalax.0292s0042, Kalax.0083s0003, Kalax.0253s0056, Kalax.0325s0027, Kalax.1345s0007, Kalax.0036s0033, Kalax.0696s0010, Kalax.0100s0092, Kalax.0710s0007, Kalax.0377s0034, Kalax.0276s0024,
Kalax.0039s0033, Kalax.0097s0047, Kalax.0002s0170, Kalax.1042s0006, Kalax.0164s0026, Kalax.1257s0003, Kalax.0110s0017, Kalax.0016s0193, Kalax.0189s0068, Kalax.0941s0002, Kalax.0075s0066, Kalax.0186s0037, Kalax.0751s0003, Kalax.0025s0013, Kalax.0406s0019, Kalax.0010s0003, Kalax.0210s0066, Kalax.0045s0080, Kalax.0214s0013, Kalax.0969s0001, Kalax.0011s0117, Kalax.1282s0002, Kalax.0004s0190, Kalax.0280s0003, Kalax.0199s0012,
Kalax.0449s0005, Kalax.0193s0063, Kalax.0003s0067, Kalax.0103s0092, Kalax.0073s0040, Kalax.1449s0001, Kalax.0127s0029, Kalax.2181s0001, Kalax.0073s0060, Kalax.0380s0004, Kalax.0206s0016, Kalax.0011s0097, Kalax.0155s0057, Kalax.0244s0043, Kalax.0032s0129, Kalax.0008s0202, Kalax.0120s0053, Kalax.0251s0028, Kalax.0025s0102, Kalax.0169s0011, Kalax.0647s0011, Kalax.0002s0087, Kalax.0213s0001, Kalax.0402s0010, Kalax.0683s0017,
Kalax.0366s0029, Kalax.0816s0004, Kalax.0422s0003, Kalax.0057s0157, Kalax.0061s0083, Kalax.0114s0118, Kalax.0479s0023, Kalax.0042s0015, Kalax.0232s0013, Kalax.0045s0019, Kalax.1217s0009, Kalax.0037s0069, Kalax.0342s0003, Kalax.0280s0022, Kalax.0016s0168, Kalax.0049s0036, Kalax.0335s0016, Kalax.0442s0034, Kalax.0895s0002, Kalax.0773s0009, Kalax.0415s0027, Kalax.0139s0084, Kalax.0110s0079, Kalax.0006s0154, Kalax.0175s0003,
Kalax.0213s0050, Kalax.0169s0026, Kalax.0299s0037, Kalax.0004s0326, Kalax.0102s0018, Kalax.0022s0128, Kalax.0619s0020, Kalax.0280s0012, Kalax.0051s0040, Kalax.0239s0050, Kalax.0530s0020, Kalax.0242s0022, Kalax.0263s0037, Kalax.0015s0113, Kalax.0067s0121, Kalax.0160s0012, Kalax.0687s0017, Kalax.0093s0051, Kalax.0695s0010, Kalax.0239s0038, Kalax.0015s0125, Kalax.0033s0080, Kalax.0332s0024, Kalax.0013s0140, Kalax.0911s0010,
Kalax.0003s0200, Kalax.0133s0065, Kalax.0620s0004, Kalax.0708s0019, Kalax.0134s0046, Kalax.0014s0090, Kalax.0791s0009, Kalax.0038s0136, Kalax.1337s0005, Kalax.0112s0076, Kalax.0104s0021, Kalax.0351s0052, Kalax.0043s0092, Kalax.0075s0002, Kalax.0889s0010, Kalax.0512s0023, Kalax.0122s0042, Kalax.0430s0034, Kalax.1262s0007, Kalax.0575s0004, Kalax.0063s0129, Kalax.0350s0012, Kalax.0088s0079, Kalax.0226s0013, Kalax.1341s0004,
Kalax.0052s0007, Kalax.0147s0018, Kalax.0233s0029, Kalax.0038s0079, Kalax.1189s0001, Kalax.0329s0016, Kalax.0006s0236, Kalax.0322s0026, Kalax.0283s0031, Kalax.0071s0047, Kalax.0610s0002, Kalax.0322s0027, Kalax.0049s0060, Kalax.1563s0002, Kalax.0045s0020, Kalax.0606s0002, Kalax.0246s0026, Kalax.0090s0077, Kalax.0092s0009, Kalax.0025s0099, Kalax.0185s0053, Kalax.1319s0004, Kalax.0006s0215, Kalax.1351s0006, Kalax.0001s0257,
Kalax.0103s0068, Kalax.1035s0005, Kalax.0267s0034, Kalax.0005s0295, Kalax.0061s0140, Kalax.0274s0005, Kalax.0118s0004, Kalax.0433s0030, Kalax.1030s0007, Kalax.1107s0009, Kalax.0108s0007, Kalax.0062s0100, Kalax.0693s0021, Kalax.0902s0009, Kalax.0816s0002, Kalax.0249s0012, Kalax.0088s0005, Kalax.0083s0034, Kalax.0616s0007, Kalax.0247s0016, Kalax.0006s0177, Kalax.0406s0018, Kalax.0004s0135, Kalax.0403s0003, Kalax.0500s0012,
Kalax.0179s0012, Kalax.0068s0086, Kalax.0003s0007, Kalax.0598s0011, Kalax.0069s0067, Kalax.0254s0001, Kalax.0614s0001, Kalax.0372s0033, Kalax.0554s0012, Kalax.0311s0053, Kalax.0384s0005, Kalax.0018s0146, Kalax.0057s0132, Kalax.0005s0243, Kalax.0067s0095, Kalax.0335s0017, Kalax.0187s0011, Kalax.0005s0162, Kalax.0020s0177, Kalax.0294s0013, Kalax.0119s0004, Kalax.0243s0017, Kalax.0022s0179, Kalax.1074s0010, Kalax.0251s0019,
Kalax.0063s0091, Kalax.0022s0079, Kalax.0088s0043, Kalax.0039s0107, Kalax.0038s0052, Kalax.0135s0009, Kalax.0429s0027, Kalax.0389s0021, Kalax.0176s0035, Kalax.0970s0002, Kalax.0056s0039, Kalax.0084s0052, Kalax.0670s0036, Kalax.0002s0213, Kalax.0989s0017, Kalax.0370s0011, Kalax.1193s0010, Kalax.0370s0006, Kalax.0346s0008, Kalax.0414s0001, Kalax.0677s0017, Kalax.0038s0021, Kalax.0149s0023, Kalax.1368s0003, Kalax.0429s0026,
Kalax.0042s0100, Kalax.0629s0023, Kalax.0104s0017, Kalax.1118s0013, Kalax.0762s0002, Kalax.0947s0001, Kalax.0193s0003, Kalax.0173s0014, Kalax.0013s0168, Kalax.0203s0052, Kalax.0544s0014, Kalax.0146s0081, Kalax.1048s0003, Kalax.0035s0105, Kalax.0636s0020, Kalax.0110s0032, Kalax.0349s0007, Kalax.0148s0039, Kalax.0039s0034, Kalax.0040s0025, Kalax.0085s0026, Kalax.0369s0037, Kalax.0226s0014, Kalax.0022s0121, Kalax.0042s0127,
Kalax.0729s0007, Kalax.1021s0006, Kalax.0073s0044, Kalax.0029s0039, Kalax.0025s0084, Kalax.0178s0091, Kalax.0495s0024, Kalax.0105s0049, Kalax.0303s0007, Kalax.0328s0003, Kalax.0555s0020, Kalax.0455s0020, Kalax.0402s0018, Kalax.0188s0036, Kalax.0239s0014, Kalax.0006s0242, Kalax.0309s0019, Kalax.0843s0003, Kalax.0093s0055, Kalax.0107s0051, Kalax.0028s0055, Kalax.0159s0017, Kalax.1387s0003, Kalax.0148s0005, Kalax.0080s0005,
Kalax.0452s0002, Kalax.0080s0024, Kalax.0032s0036, Kalax.0296s0003, Kalax.0668s0011, Kalax.1524s0004, Kalax.0557s0007, Kalax.0240s0018, Kalax.0732s0009, Kalax.0276s0006, Kalax.0368s0005, Kalax.0258s0024, Kalax.0036s0049, Kalax.0548s0011, Kalax.0062s0086, Kalax.0181s0070, Kalax.0172s0002, Kalax.0828s0005, Kalax.0080s0045, Kalax.0072s0051, Kalax.0023s0059, Kalax.0552s0003, Kalax.0379s0008, Kalax.0140s0073, Kalax.0236s0021,
Kalax.0181s0004, Kalax.0685s0009, Kalax.0621s0012, Kalax.0266s0024, Kalax.0164s0057, Kalax.0527s0008, Kalax.1039s0006, Kalax.0283s0017, Kalax.0368s0028, Kalax.0390s0018, Kalax.0839s0013, Kalax.0136s0048, Kalax.0596s0031, Kalax.0421s0011, Kalax.0057s0010, Kalax.0070s0037, Kalax.1129s0006, Kalax.0019s0145, Kalax.0025s0059, Kalax.0114s0116, Kalax.0073s0071, Kalax.0278s0042, Kalax.0024s0184, Kalax.0273s0007, Kalax.0117s0038,
Kalax.0179s0013, Kalax.0108s0043, Kalax.0037s0120, Kalax.0594s0010, Kalax.0001s0171, Kalax.0265s0033, Kalax.0515s0013, Kalax.0366s0034, Kalax.0003s0231, Kalax.0227s0031, Kalax.0659s0015

Regulon: Kalax.0365s0016 targets
